Organism: Ovis aries

Receptors in cell-cell communication lists:
- NGFR: listed by ConnectomeDB2025; inferred from the human pair; PMID 15930396, 2157470
- NTRK2: listed by ConnectomeDB2025; inferred from the human pair; PMID 7644540, 7679912, 9312147

Ligand: BDNF